Organism: Vireo altiloquus. Proteins placed by automatic annotation (unreviewed entries).

Member: tRNA(Phe) 7-[(3-amino-3-carboxypropyl)-4-demethylwyosine(37)-N(4)]-methyltransferase (EC 2.1.1.282). Genes: Tyw3 (VIRALT_R12882, A0A7K5LG51)
  4-demethyl-7-[(3S)-3-amino-3-carboxypropyl]wyosine(37) in tRNA(Phe) + S-adenosyl-L-methionine = 7-[(3S)-3-amino-3-carboxypropyl]wyosine(37) in tRNA(Phe) + S-adenosyl-L-homocysteine + H(+) [RHEA:36635]
Member: tRNA(Phe) [7-(3-amino-3-carboxypropyl)wyosine(37)-O]-methyltransferase (EC 2.1.1.290); tRNA(Phe) {7-[3-amino-3-(methoxycarbonyl)propyl]wyosine(37)-N}-methoxycarbonyltransferase (EC 2.3.1.231). Genes: Lcmt2 (VIRALT_R05994, A0A7K5KX88)
  7-[(3S)-3-amino-3-carboxypropyl]wyosine(37) in tRNA(Phe) + S-adenosyl-L-methionine = 7-[(3S)-(3-amino-3-methoxycarbonyl)propyl]wyosine(37) in tRNA(Phe) + S-adenosyl-L-homocysteine [RHEA:36903]
  7-[(3S)-(3-amino-3-methoxycarbonyl)propyl]wyosine(37) in tRNA(Phe) + S-adenosyl-L-methionine + CO2 = wybutosine(37) in tRNA(Phe) + S-adenosyl-L-homocysteine + 2 H(+) [RHEA:37119]
Other members. Genes: Tyw1 (VIRALT_R14386, A0A7K5KR37)

Pathway: wybutosine-tRNA(Phe) biosynthesis (trna modification) in Vireo altiloquus.
